A KEGG organism pathway
Organism: Saccharomycodes ludwigii (Eukaryotes > Fungi > Ascomycetes > Saccharomycetes)
Genes are placed on KEGG's reference pathway by orthology. The organism may not use every step.

[Reaction sequence 1]
1) Pyruvate => (S)-2-Acetolactate. (S)-2-Acetolactate + CO2 <=> 2 Pyruvate (R00226, EC 2.2.1.6). Catalysed by acetolactate synthase I/II/III large subunit: SCDLUD_004003; acetolactate synthase I/III small subunit: SCDLUD_003454.
2) (S)-2-Acetolactate <=> 3-Hydroxy-3-methyl-2-oxobutanoic acid (R05071, EC 1.1.1.86). Catalysed by ketol-acid reductoisomerase: SCDLUD_000830.
3) 3-Hydroxy-3-methyl-2-oxobutanoic acid <=> (R)-2,3-Dihydroxy-3-methylbutanoate. (R)-2,3-Dihydroxy-3-methylbutanoate + NADP+ <=> 3-Hydroxy-3-methyl-2-oxobutanoic acid + NADPH + H+ (R04440, EC 1.1.1.86). Catalysed by ketol-acid reductoisomerase: SCDLUD_000830.
  Alternative to steps 2-3: (S)-2-Acetolactate => (R)-2,3-Dihydroxy-3-methylbutanoate. (R)-2,3-Dihydroxy-3-methylbutanoate + NADP+ <=> (S)-2-Acetolactate + NADPH + H+ (R04439, EC 1.1.1.86). Catalysed by ketol-acid reductoisomerase: SCDLUD_000830.
4) (R)-2,3-Dihydroxy-3-methylbutanoate => 3-Methyl-2-oxobutanoic acid. (R)-2,3-Dihydroxy-3-methylbutanoate <=> 3-Methyl-2-oxobutanoic acid + H2O (R04441, EC 4.2.1.9). Catalysed by dihydroxy-acid dehydratase: SCDLUD_004682.
5) 3-Methyl-2-oxobutanoic acid => L-Valine. L-Valine + 2-Oxoglutarate <=> 3-Methyl-2-oxobutanoic acid + L-Glutamate (R01214, EC 2.6.1.42). Catalysed by branched-chain amino acid aminotransferase: SCDLUD_004402, SCDLUD_005326.
6) New starting compound: 2-Oxobutanoate => (S)-2-Aceto-2-hydroxybutanoate. Pyruvate + 2-Oxobutanoate <=> (S)-2-Aceto-2-hydroxybutanoate + CO2 (R08648, EC 2.2.1.6). Catalysed by acetolactate synthase I/II/III large subunit: SCDLUD_004003; acetolactate synthase I/III small subunit: SCDLUD_003454.
7) (S)-2-Aceto-2-hydroxybutanoate <=> (R)-3-Hydroxy-3-methyl-2-oxopentanoate (R05069, EC 1.1.1.86). Catalysed by ketol-acid reductoisomerase: SCDLUD_000830.
8) (R)-3-Hydroxy-3-methyl-2-oxopentanoate <=> (R)-2,3-Dihydroxy-3-methylpentanoate. (R)-2,3-Dihydroxy-3-methylpentanoate + NADP+ <=> (R)-3-Hydroxy-3-methyl-2-oxopentanoate + NADPH + H+ (R05068, EC 1.1.1.86). Catalysed by ketol-acid reductoisomerase: SCDLUD_000830.
9) (R)-2,3-Dihydroxy-3-methylpentanoate => (S)-3-Methyl-2-oxopentanoic acid. (R)-2,3-Dihydroxy-3-methylpentanoate <=> (S)-3-Methyl-2-oxopentanoic acid + H2O (R05070, EC 4.2.1.9). Catalysed by dihydroxy-acid dehydratase: SCDLUD_004682.
10) (S)-3-Methyl-2-oxopentanoic acid => L-Isoleucine. L-Isoleucine + 2-Oxoglutarate <=> (S)-3-Methyl-2-oxopentanoic acid + L-Glutamate (R02199, EC 2.6.1.42). Catalysed by branched-chain amino acid aminotransferase: SCDLUD_004402, SCDLUD_005326.

[Reaction sequence 2]
1) 3-Methyl-2-oxobutanoic acid + Acetyl-CoA => alpha-Isopropylmalate. alpha-Isopropylmalate + CoA <=> Acetyl-CoA + 3-Methyl-2-oxobutanoic acid + H2O (R01213, EC 2.3.3.13). Catalysed by 2-isopropylmalate synthase: SCDLUD_002508, SCDLUD_002906.
2) alpha-Isopropylmalate <=> (2R,3S)-3-Isopropylmalate. alpha-Isopropylmalate <=> 2-Isopropylmaleate + H2O (R03968, EC 4.2.1.33). Catalysed by 3-isopropylmalate dehydratase: SCDLUD_001491. Then: (2R,3S)-3-Isopropylmalate <=> 2-Isopropylmaleate + H2O (R04001, EC 4.2.1.33). Catalysed by 3-isopropylmalate dehydratase: SCDLUD_001491.
3) (2R,3S)-3-Isopropylmalate => 4-Methyl-2-oxopentanoate. (2R,3S)-3-Isopropylmalate + NAD+ <=> (2S)-2-Isopropyl-3-oxosuccinate + NADH + H+ (R04426, EC 1.1.1.85). Catalysed by 3-isopropylmalate dehydrogenase: SCDLUD_003474. Then: 4-Methyl-2-oxopentanoate + CO2 <=> (2S)-2-Isopropyl-3-oxosuccinate (R01652). Non-enzymatic.

[Further reactions]
  L-Threonine => 2-Oxobutanoate. L-Threonine <=> 2-Oxobutanoate + Ammonia (R00996, EC 4.3.1.19). Catalysed by threonine dehydratase: SCDLUD_000209.
  D-erythro-3-Methylmalate => 2-Oxobutanoate. 2-Oxobutanoate + CO2 + NADH + H+ <=> D-erythro-3-Methylmalate + NAD+ (R00994, EC 1.1.1.85). Catalysed by 3-isopropylmalate dehydrogenase: SCDLUD_003474.
  L-Leucine <=> 4-Methyl-2-oxopentanoate. L-Leucine + 2-Oxoglutarate <=> 4-Methyl-2-oxopentanoate + L-Glutamate (R01090, EC 2.6.1.42). Catalysed by branched-chain amino acid aminotransferase: SCDLUD_004402, SCDLUD_005326.

This pathway is Valine, leucine and isoleucine biosynthesis - Saccharomycodes ludwigii.
KEGG pathway slud00290
Class: Metabolism > Amino acid metabolism

[Modules complete in this genome]
  Valine/isoleucine biosynthesis, pyruvate => valine / 2-oxobutanoate => isoleucine (M00019)
  Isoleucine biosynthesis, threonine => 2-oxobutanoate => isoleucine (M00570)
  Leucine biosynthesis, 2-oxoisovalerate => 2-oxoisocaproate (M00432)
